Thiamine diphosphate biosynthesis in Gracilibacillus kekensis

Class: Cofactor biosynthesis. Proteins placed by automatic annotation (unreviewed entries).

Sub-pathway: 4-methyl-5-(2-phosphoethyl)-thiazole from 5-(2-hydroxyethyl)-4-methylthiazole
Step 1 of 1: hydroxyethylthiazole kinase (EC 2.7.1.50). Genes: thiM (SAMN05216179_3279, A0A1M7QK69)
  5-(2-hydroxyethyl)-4-methylthiazole + ATP = 4-methyl-5-(2-phosphooxyethyl)-thiazole + ADP + H(+) [RHEA:24212]

Sub-pathway: thiamine phosphate from 4-amino-2-methyl-5-diphosphomethylpyrimidine and 4-methyl-5-(2-phosphoethyl)-thiazole
Step 1 of 1: thiamine phosphate synthase (EC 2.5.1.3). Genes: thiE (SAMN05216179_3280, A0A1M7QKL0)
  2-[(2R,5Z)-2-carboxy-4-methylthiazol-5(2H)-ylidene]ethyl phosphate + 4-amino-2-methyl-5-(diphosphooxymethyl)pyrimidine + 2 H(+) = thiamine phosphate + CO2 + diphosphate [RHEA:47844]
  4-methyl-5-(2-phosphooxyethyl)-thiazole + 4-amino-2-methyl-5-(diphosphooxymethyl)pyrimidine + H(+) = thiamine phosphate + diphosphate [RHEA:22328]
  2-(2-carboxy-4-methylthiazol-5-yl)ethyl phosphate + 4-amino-2-methyl-5-(diphosphooxymethyl)pyrimidine + 2 H(+) = thiamine phosphate + CO2 + diphosphate [RHEA:47848]

Sub-pathway: thiamine diphosphate from thiamine phosphate
Step 1 of 1: thiamine-phosphate kinase (EC 2.7.4.16). Genes: thiL (SAMN05216179_3604, A0A1M7QTV8)
  thiamine phosphate + ATP = thiamine diphosphate + ADP [RHEA:15913]

Not placed at a step:
Member: glycine oxidase (EC 1.4.3.19). Genes: SAMN05216179_0226 (A0A1M7J231)
  glycine + O2 + H2O = glyoxylate + H2O2 + NH4(+) [RHEA:11532]
Member: tRNA uracil 4-sulfurtransferase (EC 2.8.1.4). Genes: thiI (SAMN05216179_1651, A0A1M7NN82)
  [ThiI sulfur-carrier protein]-S-sulfanyl-L-cysteine + a uridine in tRNA + 2 reduced [2Fe-2S]-[ferredoxin] + ATP + H(+) = [ThiI sulfur-carrier protein]-L-cysteine + a 4-thiouridine in tRNA + 2 oxidized [2Fe-2S]-[ferredoxin] + AMP + diphosphate [RHEA:24176]
  [ThiS sulfur-carrier protein]-C-terminal Gly-Gly-AMP + S-sulfanyl-L-cysteinyl-[cysteine desulfurase] + AH2 = [ThiS sulfur-carrier protein]-C-terminal-Gly-aminoethanethioate + L-cysteinyl-[cysteine desulfurase] + A + AMP + 2 H(+) [RHEA:43340]
Member: thiazole synthase (EC 2.8.1.10). Genes: thiG (SAMN05216179_0224, A0A1M7J1W5)
  [ThiS sulfur-carrier protein]-C-terminal-Gly-aminoethanethioate + 2-iminoacetate + 1-deoxy-D-xylulose 5-phosphate = [ThiS sulfur-carrier protein]-C-terminal Gly-Gly + 2-[(2R,5Z)-2-carboxy-4-methylthiazol-5(2H)-ylidene]ethyl phosphate + 2 H2O + H(+) [RHEA:26297]
Member: aminopyrimidine aminohydrolase (EC 3.5.99.2). Genes: SAMN05216179_2343 (A0A1M7PMC4), SAMN05216179_2637 (A0A1M7PZD0)
  4-amino-5-aminomethyl-2-methylpyrimidine + H2O = 4-amino-5-hydroxymethyl-2-methylpyrimidine + NH4(+) [RHEA:31799]
  thiamine + H2O = 5-(2-hydroxyethyl)-4-methylthiazole + 4-amino-5-hydroxymethyl-2-methylpyrimidine + H(+) [RHEA:17509]
